One subsystem of EMBL GEMs Demetria terragena DSM 11295, a genome-scale metabolic model of Demetria terragena DSM 11295: 5 reactions and 3 genes.
The model file names no subsystems; reactions are grouped by the subsystem or pathway that their identifiers have in BiGG, VMH, KEGG or MetaCyc, so a group may be only a fragment of its pathway.

reaction | equation | compartment | EC | gene rule | PMID
3-hydroxyacyl-CoA dehydratase (3-hydroxyisobutyryl-CoA) (mitochondria) | H2O + 2-Methylprop-2-enoyl-CoA => (S)-3-Hydroxyisobutyryl-CoA | cytosol | 4.2.1.17 | - | -
2 Methylprop 2 enoyl CoA  2 Methylbut 2 enoyl CoA | H2O + Trans-2-Methylbut-2-enoyl-CoA <=> (S)-3-Hydroxy-2-methylbutyryl-CoA | cytosol | 4.2.1.17 | WP_018155186.1 or WP_018155291.1 | -
3 hydroxyacyl CoA dehydrogenase  2 Methylacetoacetyl CoA | NAD+ + (S)-3-Hydroxy-2-methylbutyryl-CoA <=> H+ + NADH + 2-Methyl-3-acetoacetyl-CoA | cytosol | 1.1.1.35 | - | -
2-Methylacetyl-CoA thiolase | CoA + 2-Methyl-3-acetoacetyl-CoA => Acetyl-CoA + Propanoyl-CoA | cytosol | 2.3.1.9 | WP_018158259.1 | -
2-oxoisovalerate dehydrogenase (acylating; 3-methyl-2-oxopentanoate) | (S)-3-Methyl-2-oxopentanoate + CoA + NAD+ => CO2 + NADH + 2-Methylbutanoyl-CoA | cytosol | 1.2.1.25 | - | -

Genes: WP_018155186.1, WP_018155291.1, WP_018158259.1

Subsystem: Valine, leucine and isoleucine degradation